A KEGG organism pathway
Organism: Blautia parvula (Prokaryotes > Bacteria > Clostridia > Blautia)
Genes are placed on KEGG's reference pathway by orthology. The organism may not use every step.

[Interactions and regulation (reference wiring, genes placed by orthology)]
* nifS/LC508_13595 [iscS] activates thiI.
* thiI binds thiF.
* thiS activates thiF.

[Genes]
* nifS (LC508_00975): cysteine desulfurase NifS [K04487; EC 2.8.1.7]
* LC508_13595: cysteine desulfurase [K04487; EC 2.8.1.7]
* mnmA (LC508_00985): tRNA 2-thiouridine(34) synthase MnmA [K00566; EC 2.8.1.13]
* moaA (LC508_11030): GTP 3',8-cyclase MoaA [K03639; EC 4.1.99.22]
* moaC (LC508_27090): cyclic pyranopterin monophosphate synthase MoaC [K03637; EC 4.6.1.17]
* LC508_27095: MogA/MoaB family molybdenum cofactor biosynthesis protein [K03831; EC 2.7.7.75]
* thiI (LC508_13590): tRNA 4-thiouridine(8) synthase ThiI [K03151; EC 2.8.1.4]
* thiS (LC508_21330): sulfur carrier protein ThiS [K03154]
* thiF (LC508_21325): sulfur carrier protein ThiS adenylyltransferase ThiF [K03148; EC 2.7.7.73]

Name of this pathway: Sulfur relay system - Blautia parvula
KEGG pathway blar04122
Class: Genetic Information Processing > Folding, sorting and degradation
